Propanoate metabolism - Nitrosopumilus zosterae
KEGG pathway nzt00640
Organism: Nitrosopumilus zosterae (Prokaryotes > Archaea > Nitrososphaerota > Nitrosopumilus)
The steps and any description are KEGG's general ones. This genome's genes are matched to them by orthology.
Class: Metabolism > Carbohydrate metabolism

## Propanoyl-CoA metabolism, propanoyl-CoA => succinyl-CoA (module M00741, partly present)
Step 1: Propanoyl-CoA => (S)-Methylmalonyl-CoA. Reaction R01859. No gene is listed for this step.
Step 2: (S)-Methylmalonyl-CoA <=> (R)-Methylmalonyl-CoA. (R)-Methylmalonyl-CoA <=> (S)-Methylmalonyl-CoA (R02765, EC 5.1.99.1). Catalysed by methylmalonyl-CoA/ethylmalonyl-CoA epimerase: NZOSNM25_000926.
Step 3: (R)-Methylmalonyl-CoA <=> Succinyl-CoA (R00833, EC 5.4.99.2). Catalysed by methylmalonyl-CoA mutase, N-terminal domain: NZOSNM25_000925; methylmalonyl-CoA mutase, C-terminal domain: NZOSNM25_000914.

## Further reactions
  Propanoyl-CoA <=> Propionyladenylate. Propionyladenylate + CoA <=> AMP + Propanoyl-CoA (R00926, EC 6.2.1.1). Catalysed by acetyl-CoA synthetase: NZOSNM25_001058, NZOSNM25_001250.
  Propionyladenylate <=> Propanoate. ATP + Propanoate <=> Diphosphate + Propionyladenylate (R01354, EC 6.2.1.1). Catalysed by acetyl-CoA synthetase: NZOSNM25_001058, NZOSNM25_001250.
  Succinate <=> Succinyl-CoA. ATP + Succinate + CoA <=> ADP + Orthophosphate + Succinyl-CoA (R00405, EC 6.2.1.5). Catalysed by succinyl-CoA synthetase alpha subunit: NZOSNM25_000690; succinyl-CoA synthetase beta subunit: NZOSNM25_000689.
